Oxidative phosphorylation - Hymenobacter volaticus
KEGG pathway hvl00190
Organism: Hymenobacter volaticus (Prokaryotes > Bacteria > Bacteroidota > Hymenobacter)
Derived from the reference map by orthology, which does not show that the pathway is active here.
Class: Metabolism > Energy metabolism

[Reactions]
* Succinate + Quinone => Fumarate + Hydroquinone. Quinone + Succinate <=> Hydroquinone + Fumarate (R02164, EC 1.3.5.1). Catalysed by succinate dehydrogenase iron-sulfur subunit: MUN86_06500; succinate dehydrogenase cytochrome b subunit: MUN86_06510, MUN86_28575.
* Ubiquinone + NADH + H+ => Ubiquinol + NAD+. Ubiquinone + NADH + H+ + 4 H+ <=> Ubiquinol + NAD+ + 4 H+ (R11945, EC 7.1.1.2). Catalysed by NADH-quinone oxidoreductase subunit A: MUN86_03075; NADH-quinone oxidoreductase subunit B: MUN86_03070; NADH-quinone oxidoreductase subunit C: MUN86_03065; NADH-quinone oxidoreductase subunit D: MUN86_03060; NADH-quinone oxidoreductase subunit E: MUN86_03055; NADH-quinone oxidoreductase subunit F: nuoF (MUN86_03050); NADH-quinone oxidoreductase subunit H: nuoH (MUN86_03040); NADH-quinone oxidoreductase subunit I: MUN86_03035; NADH-quinone oxidoreductase subunit J: MUN86_03030; NADH-quinone oxidoreductase subunit K: nuoK (MUN86_03010); NADH-quinone oxidoreductase subunit L: nuoL (MUN86_03005); NADH-quinone oxidoreductase subunit M: MUN86_03000; NADH-quinone oxidoreductase subunit N: MUN86_02995.

[Other genes on the map]
* MUN86_21110: NAD(P)/FAD-dependent oxidoreductase [K03885; EC 1.6.5.9]
* MUN86_28580: NAD(P)/FAD-dependent oxidoreductase [K03885; EC 1.6.5.9]
* cyoE (MUN86_17040): heme o synthase [K02257; EC 2.5.1.141]
* MUN86_17025: cytochrome C oxidase subunit IV family protein [K02277; EC 7.1.1.9]
* MUN86_10480: cytochrome c oxidase subunit III [K02276; EC 7.1.1.9]
* MUN86_17030: cytochrome c oxidase subunit 3 [K02276; EC 7.1.1.9]
* MUN86_17035: cytochrome c oxidase subunit 3 [K02276; EC 7.1.1.9]
* MUN86_17050: cbb3-type cytochrome c oxidase subunit I [K02274; EC 7.1.1.9]
* MUN86_17055: cytochrome c oxidase subunit II [K02275; EC 7.1.1.9]
* MUN86_17045: COX15/CtaA family protein [K02259; EC 1.17.99.9]
* MUN86_04175: cytochrome ubiquinol oxidase subunit I [K00425; EC 7.1.1.7]
* MUN86_04180: cytochrome d ubiquinol oxidase subunit II [K00426; EC 7.1.1.7]
* MUN86_23360: c-type cytochrome [K08738]
* atpA (MUN86_01625): F0F1 ATP synthase subunit alpha [K02111; EC 7.1.2.2, 7.2.2.1]
* atpD (MUN86_04250): F0F1 ATP synthase subunit beta [K02112; EC 7.1.2.2, 7.2.2.1]
* atpG (MUN86_01630): ATP synthase F1 subunit gamma [K02115]
* atpH (MUN86_01620): ATP synthase F1 subunit delta [K02113]
* atpC (MUN86_04255): ATP synthase F1 subunit epsilon [K02114]
* atpB (MUN86_01605): F0F1 ATP synthase subunit A [K02108]
* MUN86_01615: F0F1 ATP synthase subunit B [K02109]
* atpE (MUN86_01610): ATP synthase F0 subunit C [K02110]
* MUN86_01645: inorganic diphosphatase [K01507; EC 3.6.1.1]
* MUN86_17750: inorganic diphosphatase [K01507; EC 3.6.1.1]
* MUN86_21160: inorganic diphosphatase [K01507; EC 3.6.1.1]
* ppk1 (MUN86_09380): polyphosphate kinase 1 [K00937; EC 2.7.4.1]
* ppk1 (MUN86_20750): polyphosphate kinase 1 [K00937; EC 2.7.4.1]

[Modules complete in this genome]
* Cytochrome c oxidase, prokaryotes (M00155)
* F-type ATPase, prokaryotes and chloroplasts (M00157)
